Organism: Zophobihabitans entericus. Proteins placed by automatic annotation (unreviewed entries).

Member: enoyl-[acyl-carrier-protein] reductase (NADH) (EC 1.3.1.9). Genes: fabI (IPMB12_03575, A0A6G9IAH8)
  a 2,3-saturated acyl-[ACP] + NAD(+) = a (2E)-enoyl-[ACP] + NADH + H(+) [RHEA:10240]
Member: enoyl-[acyl-carrier-protein] reductase (NADH) (EC 1.3.1.9); trans-2-enoyl-CoA reductase (NAD(+)) (EC 1.3.1.44). Genes: fabV (IPMB12_03910, A0A6G9I9K5)
  a 2,3-saturated acyl-[ACP] + NAD(+) = a (2E)-enoyl-[ACP] + NADH + H(+) [RHEA:10240]
  a 2,3-saturated acyl-CoA + NAD(+) = a (2E)-enoyl-CoA + NADH + H(+) [RHEA:18177]
Member: beta-ketoacyl-[acyl-carrier-protein] synthase III (EC 2.3.1.180). Genes: fabH (IPMB12_03825, A0A6G9I9H7)
  malonyl-[ACP] + acetyl-CoA + H(+) = 3-oxobutanoyl-[ACP] + CO2 + CoA [RHEA:12080]
Member: 3-hydroxyacyl-[acyl-carrier-protein] dehydratase (EC 4.2.1.59); trans-2-decenoyl-[acyl-carrier-protein] isomerase (EC 5.3.3.14). Genes: fabA (IPMB12_08695, A0A6G9ID53)
  a (3R)-hydroxyacyl-[ACP] = a (2E)-enoyl-[ACP] + H2O [RHEA:13097]
  (3R)-hydroxydecanoyl-[ACP] = (2E)-decenoyl-[ACP] + H2O [RHEA:41860]
  (2E)-decenoyl-[ACP] = (3Z)-decenoyl-[ACP] [RHEA:23568]
Member: 3-oxoacyl-[acyl-carrier-protein] reductase (EC 1.1.1.100). Genes: fabG (IPMB12_03835, A0A6G9IAM6)
  a (3R)-hydroxyacyl-[ACP] + NADP(+) = a 3-oxoacyl-[ACP] + NADPH + H(+) [RHEA:17397]
Member: beta-ketoacyl-[acyl-carrier-protein] synthase I (EC 2.3.1.41). Genes: fabB (IPMB12_08140, A0A6G9IDJ1)
  a fatty acyl-[ACP] + malonyl-[ACP] + H(+) = a 3-oxoacyl-[ACP] + holo-[ACP] + CO2 [RHEA:22836]
  (3Z)-decenoyl-[ACP] + malonyl-[ACP] + H(+) = 3-oxo-(5Z)-dodecenoyl-[ACP] + holo-[ACP] + CO2 [RHEA:54940]
Member: beta-ketoacyl-[acyl-carrier-protein] synthase I (EC 2.3.1.41); beta-ketoacyl-[acyl-carrier-protein] synthase II (EC 2.3.1.179). Genes: fabF (IPMB12_03845, A0A6G9IAN8)
  a fatty acyl-[ACP] + malonyl-[ACP] + H(+) = a 3-oxoacyl-[ACP] + holo-[ACP] + CO2 [RHEA:22836]
  (9Z)-hexadecenoyl-[ACP] + malonyl-[ACP] + H(+) = 3-oxo-(11Z)-octadecenoyl-[ACP] + holo-[ACP] + CO2 [RHEA:55040]
Other members. Genes: accB (IPMB12_02915, A0A6G9I931), acpP (IPMB12_03840, A0A6G9I9H8)

Pathway: fatty acid biosynthesis (lipid metabolism) in Zophobihabitans entericus.
